Organism: Helianthus annuus
Source: MapMan bin assignment (PLAZA 5.0)

Genes assigned to this bin (3):
- HanXRQChr13g0408151
- HanXRQChr03g0074041
- HanXRQChr12g0385871

MapMan bin: RNA processing > RNA 3'-end processing > mRNA polyadenylation > Cleavage Factor I (CF-Im) complex > component CPFS6/CFIm68
Identifier: 16.3.1.4.2
Parent bin: RNA processing > RNA 3'-end processing > mRNA polyadenylation > Cleavage Factor I (CF-Im) complex
